Organism: Homo sapiens
Evidence: text mining, prediction, high-throughput screens or automatic expansion of pathway diagrams; not curated as such by hand

Text-mined or predicted regulation:
1. Transcription factors without a cited paper, each regulates transcription of [this gene product]: E2F1 [ENCODE-proximal]; E2F4 [PAZAR, DoRothEA confidence D]

Target: ZDHHC23
Identifier: Q8IYP9
Protein name: Palmitoyltransferase ZDHHC23